Pathway: Teichoic acid biosynthesis - Brevundimonas vitis
KEGG pathway bvit00552
Organism: Brevundimonas vitis (Prokaryotes > Bacteria > Alphaproteobacteria > Brevundimonas)
Projected from a reference pathway through KEGG orthologs, so not all of it need apply to this organism.
Class: Metabolism > Glycan biosynthesis and metabolism

Teichoic acids (TAs) are a class of cell surface glycopolymers found in the cell wall of Gram-positive bacteria. They are anionic polymers consisting of glycerol phosphate (GroP) or ribitol phosphate (RboP) repeat units linked by phosphodiester bonds. There are two types of teichoic acids: wall teichoic acid (WTA), which is attached to peptidoglycan by a disaccharide linkage unit, and lipoteichoic acid (LTA), which is attached to the plasma membrane by the Glc-DAG anchor. The repat units of both WTA and LTA may further be modified by glycosyl residues and/or D-alanine esters, generating structural variations.

## Reactions
- di-trans,poly-cis-Undecaprenyl diphosphate => di-trans,poly-cis-Undecaprenyl phosphate. di-trans,poly-cis-Undecaprenyl diphosphate + H2O <=> di-trans,poly-cis-Undecaprenyl phosphate + Orthophosphate (R05627, EC 3.6.1.27). Catalysed by undecaprenyl-diphosphatase: JIP62_08770.
